Pathway: Ubiquinone and other terpenoid-quinone biosynthesis - Dermacentor albipictus (winter tick)
KEGG pathway dalb00130
Organism: Dermacentor albipictus (winter tick) (Eukaryotes > Animals > other Arthropods > Chelicerates)
The steps and any description are KEGG's general ones. This genome's genes are matched to them by orthology.
Class: Metabolism > Metabolism of cofactors and vitamins

[Ubiquinone biosynthesis, eukaryotes, 4-hydroxybenzoate + polyprenyl-PP => ubiquinone (module M00128, partly present)]
(1) 4-Hydroxybenzoate + all-trans-Polyprenyl diphosphate => 4-Hydroxy-3-polyprenylbenzoate. all-trans-Polyprenyl diphosphate + 4-Hydroxybenzoate <=> 4-Hydroxy-3-polyprenylbenzoate + Diphosphate (R05000, EC 2.5.1.39). Catalysed by 4-hydroxybenzoate polyprenyltransferase: Coq2 (135898199).
(2) 4-Hydroxy-3-polyprenylbenzoate => 3,4-Dihydroxy-5-polyprenylbenzoate. 4-Hydroxy-3-polyprenylbenzoate + 2 Reduced [2Fe-2S] ferredoxin + Oxygen + 2 H+ <=> 3,4-Dihydroxy-5-polyprenylbenzoate + 2 Oxidized [2Fe-2S] ferredoxin + H2O (R08770, EC 1.14.15.45). Catalysed by 4-hydroxy-3-polyprenylbenzoate 5-hydroxylase / 2-methoxy-6-polyprenylphenol 4-hydroxylase: Coq6 (135899064).
(3) 3,4-Dihydroxy-5-polyprenylbenzoate => 3-Methoxy-4-hydroxy-5-polyprenylbenzoate. 3,4-Dihydroxy-5-polyprenylbenzoate + S-Adenosyl-L-methionine <=> 3-Methoxy-4-hydroxy-5-polyprenylbenzoate + S-Adenosyl-L-homocysteine (R08771, EC 2.1.1.114). Catalysed by polyprenyldihydroxybenzoate methyltransferase / 3-demethylubiquinol 3-O-methyltransferase: 139060206.
(4) 3-Methoxy-4-hydroxy-5-polyprenylbenzoate => 2-Polyprenyl-6-methoxyphenol. 3-Methoxy-4-hydroxy-5-polyprenylbenzoate <=> 2-Polyprenyl-6-methoxyphenol + CO2 (R08772, EC 4.1.1.130). Catalysed by 4-hydroxy-3-methoxy-5-polyprenylbenzoate decarboxylase: Coq4 (139047575).
(5) 2-Polyprenyl-6-methoxyphenol => 2-Methoxy-6-all-trans-polyprenyl-1,4-benzoquinol. 2-Polyprenyl-6-methoxyphenol + 2 Reduced [2Fe-2S] ferredoxin + Oxygen + 2 H+ <=> 2-Methoxy-6-all-trans-polyprenyl-1,4-benzoquinol + 2 Oxidized [2Fe-2S] ferredoxin + H2O (R13426, EC 1.14.15.46). Catalysed by 4-hydroxy-3-polyprenylbenzoate 5-hydroxylase / 2-methoxy-6-polyprenylphenol 4-hydroxylase: Coq6.
(6) 2-Methoxy-6-all-trans-polyprenyl-1,4-benzoquinol => 5-Methoxy-2-methyl-3-(all-trans-polyprenyl)benzene-1,4-diol. S-Adenosyl-L-methionine + 2-Methoxy-6-all-trans-polyprenyl-1,4-benzoquinol <=> S-Adenosyl-L-homocysteine + 5-Methoxy-2-methyl-3-(all-trans-polyprenyl)benzene-1,4-diol (R09737, EC 2.1.1.201). Catalysed by 2-methoxy-6-polyprenyl-1,4-benzoquinol methylase: Coq5 (135910743).
(7) 5-Methoxy-2-methyl-3-(all-trans-polyprenyl)benzene-1,4-diol <=> 2-Polyprenyl-3-methyl-6-methoxy-1,4-benzoquinone. Reaction R13456. No gene is listed for this step.
(8) 2-Polyprenyl-3-methyl-6-methoxy-1,4-benzoquinone => 2-Polyprenyl-3-methyl-5-hydroxy-6-methoxy-1,4-benzoquinone. Reaction R13408. No gene is listed for this step.
(9) 2-Polyprenyl-3-methyl-5-hydroxy-6-methoxy-1,4-benzoquinone <=> Ubiquinone. 2-Polyprenyl-3-methyl-5-hydroxy-6-methoxy-1,4-benzoquinone + S-Adenosyl-L-methionine <=> Ubiquinone + S-Adenosyl-L-homocysteine (R08781, EC 2.1.1.64). Catalysed by polyprenyldihydroxybenzoate methyltransferase / 3-demethylubiquinol 3-O-methyltransferase: 139060206.

[Further reactions]
- Phylloquinol => Vitamin K1 epoxide. Gla protein + Vitamin K1 epoxide + H2O <=> Gla protein precursor + Phylloquinol + CO2 + Oxygen (R05144, EC 4.1.1.90). Catalysed by vitamin K-dependent gamma-carboxylase: GC (135909398).
- Vitamin K1 epoxide => Phylloquinone. Phylloquinone + Oxidized dithiothreitol + H2O <=> Vitamin K1 epoxide + Dithiothreitol (R03511, EC 1.17.4.4). Catalysed by vitamin-K-epoxide reductase (warfarin-sensitive): Vkor (135900709).
- Menaquinol => 2,3-Epoxymenaquinone. 2,3-Epoxymenaquinone + Gla protein + H2O <=> Menaquinol + Gla protein precursor + CO2 + Oxygen (R09991, EC 4.1.1.90). Catalysed by vitamin K-dependent gamma-carboxylase: GC.
- 2,3-Epoxymenaquinone => Menaquinone. 2,3-Epoxymenaquinone + Dithiothreitol <=> Menaquinone + Oxidized dithiothreitol + H2O (R09992, EC 1.17.4.4). Catalysed by vitamin-K-epoxide reductase (warfarin-sensitive): Vkor.
- L-Tyrosine => 3-(4-Hydroxyphenyl)pyruvate. L-Tyrosine + 2-Oxoglutarate <=> 3-(4-Hydroxyphenyl)pyruvate + L-Glutamate (R00734, EC 2.6.1.5). Catalysed by tyrosine aminotransferase: Tat (135903140).
- 3-(4-Hydroxyphenyl)pyruvate => Homogentisate. 3-(4-Hydroxyphenyl)pyruvate + Oxygen <=> Homogentisate + CO2 (R02521, EC 1.13.11.27). Catalysed by 4-hydroxyphenylpyruvate dioxygenase: Hpd (135900743).
- 4-Coumarate => p-Coumaroyl-CoA. ATP + 4-Coumarate + CoA <=> AMP + Diphosphate + p-Coumaroyl-CoA (R01616, EC 6.2.1.12). Catalysed by 4-coumarate--CoA ligase: 135896833, 135896837, 135897104, 135898274, 135899978, 135900306, 135902274, 135902406, 135903777, 135903826, 135905166, 135905175, 135905177, 135905185, 135905217, 135905880, 135906651, 135907763, 135907765, 135907868, 135907874, 135911462, 135913847, 135913854, 135915651, 135916549, 135917051, 135917058, 135917065, 135917144, 135917569, 135918042, 135918556, 135920015, 135920024, 135920025, 135920067, 135920567, 135920568, 135920576, 135920581, 135920583, 135921947, 139047868, 139048086, 139050375, 139052058, 139059253, 139059254, 139059255.
- 2-Hexaprenyl-3-methyl-5-hydroxy-6-methoxy-1,4-benzoquinone => Ubiquinone. 2-Hexaprenyl-3-methyl-5-hydroxy-6-methoxy-1,4-benzoquinone + S-Adenosyl-L-methionine <=> Ubiquinone-6 + S-Adenosyl-L-homocysteine (R02175, EC 2.1.1.64). Catalysed by polyprenyldihydroxybenzoate methyltransferase / 3-demethylubiquinol 3-O-methyltransferase: 139060206.
- S-Adenosyl-L-methionine + 3-Demethylubiquinone-9 <=> S-Adenosyl-L-homocysteine + Ubiquinone-9 (R07235, EC 2.1.1.64). Catalysed by polyprenyldihydroxybenzoate methyltransferase / 3-demethylubiquinol 3-O-methyltransferase: 139060206.
- 2-Polyprenyl-6-methoxyphenol + Oxygen <=> 2-Polyprenyl-6-methoxy-1,4-benzoquinone + H2O (R08773, EC 1.14.13.-). Catalysed by 4-hydroxy-3-polyprenylbenzoate 5-hydroxylase / 2-methoxy-6-polyprenylphenol 4-hydroxylase: Coq6.
- 2-Polyprenyl-6-methoxy-1,4-benzoquinone + S-Adenosyl-L-methionine <=> 2-Polyprenyl-3-methyl-6-methoxy-1,4-benzoquinone + S-Adenosyl-L-homocysteine (R08774). Catalysed by 2-methoxy-6-polyprenyl-1,4-benzoquinol methylase: Coq5.
